MapMan bin: Protein modification > phosphorylation > protein dual-specifity phosphatase families > MAP-kinase phosphatase
Species: Capsicum annuum
Database: MapMan bin assignment (PLAZA 5.0)
Identifier: 18.4.27.1
Parent bin: Protein modification > phosphorylation > protein dual-specifity phosphatase families

Genes assigned to this bin (19):
- CAN.G1339.10
- CAN.G1339.13
- CAN.G1339.17
- CAN.G1339.22
- CAN.G1339.25
- CAN.G1339.27
- CAN.G1339.9
- CAN.G1447.10
- CAN.G1447.13
- CAN.G1447.5
- CAN.G1447.6
- CAN.G183.17
- CAN.G272.7
- CAN.G2763.1
- CAN.G305.21
- CAN.G503.2
- CAN.G8.30
- CAN.G843.24
- CAN.G931.5
